A KEGG organism pathway
Organism: Swingsia samuiensis (Prokaryotes > Bacteria > Alphaproteobacteria > Swingsia)
The steps and any description are KEGG's general ones. This genome's genes are matched to them by orthology.

[Reactions]
  D-Glucose 1-phosphate => UDP-glucose. UTP + D-Glucose 1-phosphate <=> Diphosphate + UDP-glucose (R00289, EC 2.7.7.9). Catalysed by UTP--glucose-1-phosphate uridylyltransferase: galU (E3D00_00230).
  D-Glucose 1-phosphate <=> D-Glucose 6-phosphate (R08639, EC 5.4.2.2). Catalysed by phosphoglucomutase: E3D00_05395.
  D-Glucose => D-Glucose 6-phosphate. ATP + D-Glucose <=> ADP + D-Glucose 6-phosphate (R00299, EC 2.7.1.2). Catalysed by glucokinase: glk (E3D00_10240).
  D-Glucose 6-phosphate <=> D-Fructose 6-phosphate (R00771, EC 5.3.1.9). Catalysed by transaldolase / glucose-6-phosphate isomerase: E3D00_06835.
  Cellobiose => D-Glucose. Cellobiose + H2O <=> 2 D-Glucose (R00306, EC 3.2.1.21). Catalysed by beta-glucosidase: E3D00_03470.
  Cellodextrin => Cellobiose + D-Glucose. Cellodextrin + (n-2) H2O <=> (n-2) D-Glucose + Cellobiose (R02887, EC 3.2.1.21). Catalysed by beta-glucosidase: E3D00_03470.
  D-Fructose => D-Fructose 6-phosphate. ATP + D-Fructose <=> ADP + D-Fructose 6-phosphate (R00760, EC 2.7.1.4). Catalysed by fructokinase: E3D00_01590.
  beta-D-Glucoside => D-Glucose. beta-D-Glucoside + H2O <=> D-Glucose + ROH (R03527, EC 3.2.1.21). Catalysed by beta-glucosidase: E3D00_03470.

This pathway is Starch and sucrose metabolism - Swingsia samuiensis.
KEGG pathway ssam00500
Class: Metabolism > Carbohydrate metabolism
